AMP biosynthesis via salvage pathway in Bacillus thermotolerans

Class: Purine metabolism. Proteins placed by automatic annotation (unreviewed entries).

Sub-pathway: AMP from ADP
Step 1 of 1: adenylate kinase (EC 2.7.4.3). Genes: adk (QY95_03714, A0A0F5HR86)
  AMP + ATP = 2 ADP [RHEA:12973]

Sub-pathway: AMP from adenine
Step 1 of 1: adenine phosphoribosyltransferase (EC 2.4.2.7). Genes: apt (QY95_01691, A0A0F5HMP2)
  AMP + diphosphate = 5-phospho-alpha-D-ribose 1-diphosphate + adenine [RHEA:16609]
